AGORA2 Paenisporosarcina sp TG 14: Purine synthesis
Organism: Paenisporosarcina sp TG 14
11 reactions and 12 genes.
Reactions are grouped by the subsystem they have in other AGORA2 strains.

1. adenylsuccinate lyase (ADSL1r), EC 4.3.2.2
   N6-(1,2-Dicarboxyethyl)-AMP <-> AMP + Fumarate  (cytoplasm)
   Genes: C406_RS0116200

2. adenylosuccinate lyase (ADSL2r), EC 4.3.2.2
   (S)-2-[5-Amino-1-(5-phospho-D-ribosyl)imidazole-4-carboxamido]succinate <-> 5-Amino-1-(5-Phospho-D-ribosyl)imidazole-4-carboxamide + Fumarate  (cytoplasm)
   Genes: C406_RS0116200

3. Phosphoribosylaminoimidazolecarboxamide Formyltransferase (AICART), EC 2.1.2.3
   10-Formyltetrahydrofolate + 5-Amino-1-(5-Phospho-D-ribosyl)imidazole-4-carboxamide <-> 5-Formamido-1-(5-phospho-D-ribosyl)imidazole-4-carboxamide + 5,6,7,8-Tetrahydrofolate  (cytoplasm)
   Genes: C406_RS0116240 and C406_RS0116240

4. IMP Cyclohydrolase (IMPC), EC 2.1.2.3, 3.5.4.10
   H2O + IMP <-> 5-Formamido-1-(5-phospho-D-ribosyl)imidazole-4-carboxamide  (cytoplasm)
   Genes: C406_RS0116240 and C406_RS0116240

5. Glutamine Phosphoribosyldiphosphate Amidotransferase (GLUPRT), EC 2.4.2.14
   L-glutamine + H2O + 5-Phospho-alpha-D-ribose 1-diphosphate -> L-glutamate + Diphosphate + 5-Phospho-beta-D-ribosylamine  (cytoplasm)
   Genes: C406_RS0116225

6. phosphoribosylglycinamide synthetase (PRAGS), EC 6.3.4.13
   ATP + Glycine + 5-Phospho-beta-D-ribosylamine -> ADP + N1-(5-Phospho-D-ribosyl)glycinamide + H+ + phosphate  (cytoplasm)
   Genes: C406_RS0116245

7. phosphoribosylglycinamide formyltransferase, irreversible (GARFTi), EC 2.1.2.2
   10-Formyltetrahydrofolate + N1-(5-Phospho-D-ribosyl)glycinamide -> N2-Formyl-N1-(5-phospho-D-ribosyl)glycinamide + H+ + 5,6,7,8-Tetrahydrofolate  (cytoplasm)
   Genes: C406_RS0116235

8. Phosphoribosylformylglycinamidine Synthase (PRFGS), EC 6.3.5.3
   ATP + N2-Formyl-N1-(5-phospho-D-ribosyl)glycinamide + L-glutamine + H2O -> ADP + 2-(Formamido)-N1-(5-phospho-D-ribosyl)acetamidine + L-glutamate + H+ + phosphate  (cytoplasm)
   Genes: C406_RS0116215 and C406_RS0116220 and C406_RS0116210

9. phosphoribosylaminoimidazole synthase (PRAIS), EC 6.3.3.1
   ATP + 2-(Formamido)-N1-(5-phospho-D-ribosyl)acetamidine -> ADP + 5-amino-1-(5-phospho-D-ribosyl)imidazole + 2 H+ + phosphate  (cytoplasm)
   Genes: C406_RS0116230

10. Phosphoribosylaminoimidazole carboxylase (AIRC4), EC 4.1.1.21
   5-amino-1-(5-phospho-D-ribosyl)imidazole + ATP + Bicarbonate -> 5-amino-1-(5-phospho-D-ribosyl)imidazole-4-carboxylate + ADP + H+ + phosphate  (cytoplasm)
   Genes: C406_RS0116195 and C406_RS0116190

11. phosphoribosylaminoimidazolesuccinocarboxamide synthase (PRASCSi), EC 6.3.2.6
   5-amino-1-(5-phospho-D-ribosyl)imidazole-4-carboxylate + L-aspartate + ATP -> (S)-2-[5-Amino-1-(5-phospho-D-ribosyl)imidazole-4-carboxamido]succinate + ADP + H+ + phosphate  (cytoplasm)
   Genes: C406_RS0116205